MapMan bin: RNA processing > messenger ribonucleoparticle (mRNP) export > TREX-2 mRNP trafficking complex
Species: Brassica oleracea
Database: MapMan bin assignment (PLAZA 5.0)
Identifier: 16.10.2
Parent bin: RNA processing > messenger ribonucleoparticle (mRNP) export
Child terms with annotated genes: RNA processing > messenger ribonucleoparticle (mRNP) export > TREX-2 mRNP trafficking complex > scaffold component GANP/SAC3 (5); RNA processing > messenger ribonucleoparticle (mRNP) export > TREX-2 mRNP trafficking complex > component PCID2/Thp1 (2); RNA processing > messenger ribonucleoparticle (mRNP) export > TREX-2 mRNP trafficking complex > centrin component CEN1/2 (2); RNA processing > messenger ribonucleoparticle (mRNP) export > TREX-2 mRNP trafficking complex > component DSS1/Sem1 (3)

RNA processing > messenger ribonucleoparticle (mRNP) export > TREX-2 mRNP trafficking complex > scaffold component GANP/SAC3 (5):
BolC4t28220H, BolC6t37400H, BolC3t16488H, BolC5t34752H, BolC4t22443H

RNA processing > messenger ribonucleoparticle (mRNP) export > TREX-2 mRNP trafficking complex > component PCID2/Thp1 (2):
BolC5t30662H, BolC7t40641H

RNA processing > messenger ribonucleoparticle (mRNP) export > TREX-2 mRNP trafficking complex > centrin component CEN1/2 (2):
- BolC1t02931H
- BolC1t00195H

RNA processing > messenger ribonucleoparticle (mRNP) export > TREX-2 mRNP trafficking complex > component DSS1/Sem1 (3):
BolC2t09796H, BolC6t38985H, BolC9t57615H
